L-serine biosynthesis in Thiospirochaeta perfilievii

Class: Amino-acid biosynthesis. Proteins placed by automatic annotation (unreviewed entries).

Sub-pathway: L-serine from 3-phospho-D-glycerate
Step 2 of 3: phosphoserine transaminase (EC 2.6.1.52). Genes: serC (EW093_07600, A0A5C1QED2)
  O-phospho-L-serine + 2-oxoglutarate = 3-phosphooxypyruvate + L-glutamate [RHEA:14329]
  4-(phosphooxy)-L-threonine + 2-oxoglutarate = (R)-3-hydroxy-2-oxo-4-phosphooxybutanoate + L-glutamate [RHEA:16573]
